MapMan bin: RNA biosynthesis > transcriptional regulation > B3  transcription factor superfamily > transcription factor (ARF)
Species: Amborella trichopoda
Database: MapMan bin assignment (PLAZA 5.0)
Identifier: 15.5.5.1
Parent bin: RNA biosynthesis > transcriptional regulation > B3  transcription factor superfamily

Genes assigned to this bin (13):
- ATR0048G071
- ATR0165G024
- ATR0165G043
- ATR0582G007
- ATR0584G248
- ATR0602G042
- ATR0602G278
- ATR0618G147
- ATR0626G378
- ATR0681G058
- ATR0706G048
- ATR0910G003
- ATR1098G065
